# Basal transcription factors - Halobaculum rubrum
KEGG pathway hrm03022
Organism: Halobaculum rubrum (Prokaryotes > Archaea > Methanobacteriota > Halobaculum)
Derived from the reference map by orthology, which does not show that the pathway is active here.
Class: Genetic Information Processing > Transcription

## Genes
* K6T25_05630: transcription initiation factor IIB [K03124]
* K6T25_05880: transcription initiation factor IIB family protein [K03124]
* K6T25_10345: transcription initiation factor IIB [K03124]
* K6T25_14565: transcription initiation factor IIB [K03124]
* K6T25_15425: hypothetical protein [K03124]
* K6T25_00530: transcription initiation factor IIB [K03124]
* K6T25_02695: transcription initiation factor IIB [K03124]
* K6T25_07035: TATA-box-binding protein [K03120]
* K6T25_14330: TATA-box-binding protein [K03120]
* K6T25_11020: transcription factor [K03136]
* K6T25_14320: DEAD/DEAH box helicase [K10843; EC 5.6.2.4]
* K6T25_06270: ATP-dependent DNA helicase [K10844; EC 5.6.2.3]
* K6T25_11050: ATP-dependent DNA helicase [K10844; EC 5.6.2.3]
